L-cysteine biosynthesis in Clonorchis sinensis

Class: Amino-acid biosynthesis. Proteins placed by automatic annotation (unreviewed entries).

Other members. Genes: CLF_101531 (G7Y5Z1), CSKR_101598 (A0A8T1M4K3)
